pyrimidine deoxyribonucleotide phosphorylation in Pleurocladia lacustris
Subsystem of phaeogem Pleurocladia lacustris, a genome-scale metabolic model of Pleurocladia lacustris. It holds 4 reactions and 19 genes.

1. ATP:dTMP phosphotransferase
   ATP + dTMP -> ADP + dTDP  (cytosol)
   Genes: P_lacustris_contig440_10556_1

2. ATP:nucleoside-diphosphate phosphatransferase
   ATP + dTDP -> dTTP + ADP  (cytosol)
   Genes: (P_lacustris_contig672_13333_1) or (P_lacustris_contig658_13174_1) or (P_lacustris_contig43_10411_1) or (P_lacustris_contig212_6217_1) or (P_lacustris_contig1355_2514_1) or (P_lacustris_contig1894_5235_1) or (P_lacustris_contig1894_5234_1) or (P_lacustris_contig1054_504_1) or (P_lacustris_contig721_13840_1) or (P_lacustris_contig1625_4030_1) or (P_lacustris_contig398_9939_1) or (P_lacustris_contig398_9938_1) or (P_lacustris_contig927_15695_1) or (P_lacustris_contig155_3640_1) or (P_lacustris_contig259_7769_1) or (P_lacustris_contig212_6218_1) or (P_lacustris_contig226_6735_1) or (P_lacustris_contig658_13174_1 and P_lacustris_contig1894_5234_1)

3. ATP:CMP phosphotransferase
   ATP + dCMP -> ADP + dCDP  (cytosol)
   Genes: (P_lacustris_contig212_6217_1) or (P_lacustris_contig555_11984_1) or (P_lacustris_contig259_7769_1) or (P_lacustris_contig927_15695_1) or (P_lacustris_contig212_6218_1)

4. ATP:nucleoside-diphosphate phosphatransferase
   ATP + dCDP -> ADP + dCTP  (cytosol)
   Genes: (P_lacustris_contig155_3640_1) or (P_lacustris_contig43_10411_1) or (P_lacustris_contig1894_5234_1) or (P_lacustris_contig658_13174_1) or (P_lacustris_contig721_13840_1) or (P_lacustris_contig1054_504_1) or (P_lacustris_contig212_6217_1) or (P_lacustris_contig1625_4030_1) or (P_lacustris_contig1355_2514_1) or (P_lacustris_contig259_7769_1) or (P_lacustris_contig212_6218_1) or (P_lacustris_contig226_6735_1) or (P_lacustris_contig927_15695_1) or (P_lacustris_contig672_13333_1) or (P_lacustris_contig658_13174_1 and P_lacustris_contig1894_5234_1) or (P_lacustris_contig1894_5235_1) or (P_lacustris_contig398_9938_1) or (P_lacustris_contig398_9939_1)